A KEGG organism pathway
Organism: Cereibacter azotoformans (Prokaryotes > Bacteria > Alphaproteobacteria > Cereibacter)
Projected from a reference pathway through KEGG orthologs, so not all of it need apply to this organism.

Reactions
L-Tyrosine => L-Tyrosyl-tRNA(Tyr). ATP + L-Tyrosine + tRNA(Tyr) <=> AMP + Diphosphate + L-Tyrosyl-tRNA(Tyr) (R02918, EC 6.1.1.1). Catalysed by tyrosyl-tRNA synthetase: tyrS (LV780_03965).
L-Alanine => L-Alanyl-tRNA. ATP + L-Alanine + tRNA(Ala) <=> AMP + Diphosphate + L-Alanyl-tRNA (R03038, EC 6.1.1.7). Catalysed by alanyl-tRNA synthetase: alaS (LV780_10795).
L-Arginine => L-Arginyl-tRNA(Arg). ATP + L-Arginine + tRNA(Arg) <=> AMP + Diphosphate + L-Arginyl-tRNA(Arg) (R03646, EC 6.1.1.19). Catalysed by arginyl-tRNA synthetase: argS (LV780_03875).
L-Asparaginyl-tRNA(Asn) => L-Aspartyl-tRNA(Asn). L-Asparaginyl-tRNA(Asn) + L-Glutamate + Orthophosphate + ADP <=> L-Aspartyl-tRNA(Asn) + L-Glutamine + ATP + H2O (R04212, EC 6.3.5.6). Catalysed by aspartyl-tRNA(Asn)/glutamyl-tRNA(Gln) amidotransferase subunit A: gatA (LV780_10040), LV780_13465; aspartyl-tRNA(Asn)/glutamyl-tRNA(Gln) amidotransferase subunit B: gatB (LV780_12200); aspartyl-tRNA(Asn)/glutamyl-tRNA(Gln) amidotransferase subunit C: gatC (LV780_10045).
L-Cysteine => L-Cysteinyl-tRNA(Cys). ATP + L-Cysteine + tRNA(Cys) <=> AMP + Diphosphate + L-Cysteinyl-tRNA(Cys) (R03650, EC 6.1.1.16). Catalysed by cysteinyl-tRNA synthetase: cysS (LV780_09255); cysteinyl-tRNA synthetase, unknown class: LV780_19680, LV780_19730.
Glutaminyl-tRNA => L-Glutamyl-tRNA(Gln). Glutaminyl-tRNA + L-Glutamate + Orthophosphate + ADP <=> L-Glutamyl-tRNA(Gln) + L-Glutamine + ATP + H2O (R03905, EC 6.3.5.7). Catalysed by aspartyl-tRNA(Asn)/glutamyl-tRNA(Gln) amidotransferase subunit A: gatA, LV780_13465; aspartyl-tRNA(Asn)/glutamyl-tRNA(Gln) amidotransferase subunit B: gatB; aspartyl-tRNA(Asn)/glutamyl-tRNA(Gln) amidotransferase subunit C: gatC.
Glycine => Glycyl-tRNA(Gly). ATP + Glycine + tRNA(Gly) <=> AMP + Diphosphate + Glycyl-tRNA(Gly) (R03654, EC 6.1.1.14). Catalysed by glycyl-tRNA synthetase alpha chain: LV780_02930; glycyl-tRNA synthetase beta chain: glyS (LV780_02940).
L-Histidine => L-Histidyl-tRNA(His). ATP + L-Histidine + tRNA(His) <=> AMP + Diphosphate + L-Histidyl-tRNA(His) (R03655, EC 6.1.1.21). Catalysed by histidyl-tRNA synthetase: hisS (LV780_15915).
L-Isoleucine => L-Isoleucyl-tRNA(Ile). ATP + L-Isoleucine + tRNA(Ile) <=> AMP + Diphosphate + L-Isoleucyl-tRNA(Ile) (R03656, EC 6.1.1.5). Catalysed by isoleucyl-tRNA synthetase: ileS (LV780_02190).
L-Leucine => L-Leucyl-tRNA. ATP + L-Leucine + tRNA(Leu) <=> AMP + Diphosphate + L-Leucyl-tRNA (R03657, EC 6.1.1.4). Catalysed by leucyl-tRNA synthetase: leuS (LV780_11955).
L-Lysine => L-Lysyl-tRNA. ATP + L-Lysine + tRNA(Lys) <=> AMP + Diphosphate + L-Lysyl-tRNA (R03658, EC 6.1.1.6). Catalysed by lysyl-tRNA synthetase, class I: LV780_02130.
L-Methionine => L-Methionyl-tRNA. ATP + L-Methionine + tRNA(Met) <=> AMP + Diphosphate + L-Methionyl-tRNA (R03659, EC 6.1.1.10). Catalysed by methionyl-tRNA synthetase: metG (LV780_10675).
L-Methionyl-tRNA + 10-Formyltetrahydrofolate <=> Tetrahydrofolate + N-Formylmethionyl-tRNA (R03940, EC 2.1.2.9). Catalysed by methionyl-tRNA formyltransferase: fmt (LV780_00610).
L-Phenylalanine => L-Phenylalanyl-tRNA(Phe). ATP + L-Phenylalanine + tRNA(Phe) <=> AMP + Diphosphate + L-Phenylalanyl-tRNA(Phe) (R03660, EC 6.1.1.20). Catalysed by phenylalanyl-tRNA synthetase alpha chain: pheS (LV780_11390); phenylalanyl-tRNA synthetase beta chain: pheT (LV780_11400).
L-Proline => L-Prolyl-tRNA(Pro). ATP + L-Proline + tRNA(Pro) <=> AMP + Diphosphate + L-Prolyl-tRNA(Pro) (R03661, EC 6.1.1.15). Catalysed by prolyl-tRNA synthetase: LV780_01795.
L-Serine => L-Seryl-tRNA(Ser). ATP + L-Serine + tRNA(Ser) <=> AMP + Diphosphate + L-Seryl-tRNA(Ser) (R03662, EC 6.1.1.11). Catalysed by seryl-tRNA synthetase: serS (LV780_01955).
L-Threonine => L-Threonyl-tRNA(Thr). ATP + L-Threonine + tRNA(Thr) <=> AMP + Diphosphate + L-Threonyl-tRNA(Thr) (R03663, EC 6.1.1.3). Catalysed by threonyl-tRNA synthetase: thrS (LV780_03540).
L-Tryptophan => L-Tryptophanyl-tRNA(Trp). ATP + L-Tryptophan + tRNA(Trp) <=> AMP + Diphosphate + L-Tryptophanyl-tRNA(Trp) (R03664, EC 6.1.1.2). Catalysed by tryptophanyl-tRNA synthetase: trpS (LV780_02020).
L-Valine => L-Valyl-tRNA(Val). ATP + L-Valine + tRNA(Val) <=> AMP + Diphosphate + L-Valyl-tRNA(Val) (R03665, EC 6.1.1.9). Catalysed by valyl-tRNA synthetase: LV780_12190.
L-Aspartate => L-Aspartyl-tRNA(Asp). tRNA(Asp) + L-Aspartate + ATP <=> L-Aspartyl-tRNA(Asp) + Diphosphate + AMP (R05577, EC 6.1.1.12). Catalysed by aspartyl-tRNA synthetase: aspS (LV780_01615).
L-Glutamate => L-Glutamyl-tRNA(Glu). tRNA(Glu) + L-Glutamate + ATP <=> L-Glutamyl-tRNA(Glu) + Diphosphate + AMP (R05578, EC 6.1.1.17). Catalysed by glutamyl-tRNA synthetase: gltX (LV780_01700), gltX (LV780_12165).
L-Serine => L-Seryl-tRNA(Sec). ATP + L-Serine + tRNA(Sec) <=> AMP + Diphosphate + L-Seryl-tRNA(Sec) (R08218, EC 6.1.1.11). Catalysed by seryl-tRNA synthetase: serS.

Other genes on the map
LV780_13920: tRNA-Ala [K14218]
LV780_00485: tRNA-Ala [K14218]
LV780_06050: tRNA-Ala [K14218]
LV780_16885: tRNA-Ala [K14218]
LV780_17250: tRNA-Ala [K14218]
LV780_19835: tRNA-Ala [K14218]
LV780_01375: tRNA-Arg [K14219]
LV780_02090: tRNA-Arg [K14219]
LV780_11865: tRNA-Arg [K14219]
LV780_06390: tRNA-Arg [K14219]
LV780_18835: tRNA-Asn [K14220]
LV780_08215: tRNA-Asp [K14221]
LV780_08220: tRNA-Asp [K14221]
LV780_06185: tRNA-Cys [K14222]
LV780_06815: tRNA-Gln [K14223]
LV780_06820: tRNA-Gln [K14223]
LV780_03425: tRNA-Glu [K14224]
LV780_03435: tRNA-Glu [K14224]
LV780_03710: tRNA-Gly [K14225]
LV780_07795: tRNA-Gly [K14225]
LV780_17475: tRNA-Gly [K14225]
LV780_15875: tRNA-Gly [K14225]
LV780_01935: tRNA-His [K14226]
LV780_13925: tRNA-Ile [K14227]
LV780_16890: tRNA-Ile [K14227]
LV780_17255: tRNA-Ile [K14227]
LV780_19830: tRNA-Ile [K14227]
LV780_06160: tRNA-Leu [K14228]
LV780_03050: tRNA-Leu [K14228]
LV780_09250: tRNA-Leu [K14228]
LV780_14155: tRNA-Leu [K14228]
LV780_03925: tRNA-Leu [K14228]
LV780_12980: tRNA-Lys [K14229]
LV780_12300: tRNA-Ile [K14230]
LV780_13905: tRNA-Met [K14230]
LV780_16410: tRNA-Met [K14230]
LV780_16870: tRNA-Met [K14230]
LV780_17235: tRNA-Met [K14230]
LV780_19850: tRNA-Met [K14230]
LV780_02725: tRNA-Phe [K14231]
LV780_12850: tRNA-Pro [K14232]
LV780_00675: tRNA-Pro [K14232]
LV780_08465: tRNA-Pro [K14232]
LV780_05995: tRNA-Ser [K14233]
LV780_08000: tRNA-Ser [K14233]
LV780_17010: tRNA-Ser [K14233]
LV780_09585: tRNA-Ser [K14233]
LV780_06645: tRNA-Thr [K14234]
LV780_13340: tRNA-Thr [K14234]
LV780_02655: tRNA-Thr [K14234]
LV780_11690: tRNA-Trp [K14235]
LV780_10190: tRNA-Tyr [K14236]
LV780_13995: tRNA-Val [K14237]
LV780_07825: tRNA-Val [K14237]
LV780_04655: tRNA-Val [K14237]

This pathway is Aminoacyl-tRNA biosynthesis - Cereibacter azotoformans.
KEGG pathway cazt00970
Class: Genetic Information Processing > Translation
